Organism: Flavobacterium bizetiae. Proteins placed by automatic annotation (unreviewed entries).

Sub-pathway: 5-aminolevulinate from L-glutamyl-tRNA(Glu)
Step 1 of 2: glutamyl-tRNA reductase (EC 1.2.1.70). Genes: hemA_1 (FLA105534_00188, A0A6J4GA17)
  (S)-4-amino-5-oxopentanoate + tRNA(Glu) + NADP(+) = L-glutamyl-tRNA(Glu) + NADPH + H(+) [RHEA:12344]
Step 2 of 2: glutamate-1-semialdehyde 2,1-aminomutase (EC 5.4.3.8). Genes: hemL (FLA105534_01500, A0A6J4GGM2)
  (S)-4-amino-5-oxopentanoate = 5-aminolevulinate [RHEA:14265]

Sub-pathway: coproporphyrinogen-III from 5-aminolevulinate
Step 1 of 4: porphobilinogen synthase (EC 4.2.1.24). Genes: hemB (FLA105534_00201, A0A6J4GA39)
  2 5-aminolevulinate = porphobilinogen + 2 H2O + H(+) [RHEA:24064]
Step 4 of 4: uroporphyrinogen decarboxylase (EC 4.1.1.37). Genes: hemE (FLA105534_00191, A0A6J4G838)
  uroporphyrinogen III + 4 H(+) = coproporphyrinogen III + 4 CO2 [RHEA:19865]

Sub-pathway: protoporphyrinogen-IX from coproporphyrinogen-III (AdoMet route)
Step 1 of 1: coproporphyrinogen dehydrogenase (EC 1.3.98.3). Genes: hemN (FLA105534_04217, A0A6J4GUZ3)
  coproporphyrinogen III + 2 S-adenosyl-L-methionine = protoporphyrinogen IX + 2 5'-deoxyadenosine + 2 L-methionine + 2 CO2 [RHEA:15425]

Sub-pathway: protoporphyrin-IX from protoporphyrinogen-IX
Step 1 of 1. Genes: FLA105534_00184 (A0A6J4G739)
  protoporphyrinogen IX + 3 A = protoporphyrin IX + 3 AH2 [RHEA:62000]

Pathway: protoporphyrin-IX biosynthesis (porphyrin-containing compound metabolism) in Flavobacterium bizetiae.
